Organism: Rhizopus azygosporus. Proteins placed by automatic annotation (unreviewed entries).

Member: 2-methoxy-6-polyprenyl-1,4-benzoquinol methylase (EC 2.1.1.201). Genes: COQ5 (CU097_011524, A0A367JRL8)
  a 2-methoxy-6-(all-trans-polyprenyl)benzene-1,4-diol + S-adenosyl-L-methionine = a 5-methoxy-2-methyl-3-(all-trans-polyprenyl)benzene-1,4-diol + S-adenosyl-L-homocysteine + H(+) [RHEA:28286]
Member: 3-demethylubiquinol 3-O-methyltransferase (EC 2.1.1.64); polyprenyldihydroxybenzoate methyltransferase (EC 2.1.1.114). Genes: COQ3 (CU097_004996, A0A367JMJ2)
  a 3-demethylubiquinol + S-adenosyl-L-methionine = a ubiquinol + S-adenosyl-L-homocysteine + H(+) [RHEA:44380]
  a 3-demethylubiquinone + S-adenosyl-L-methionine = a ubiquinone + S-adenosyl-L-homocysteine [RHEA:81215]
  a 3,4-dihydroxy-5-(all-trans-polyprenyl)benzoate + S-adenosyl-L-methionine = a 4-hydroxy-3-methoxy-5-(all-trans-polyprenyl)benzoate + S-adenosyl-L-homocysteine + H(+) [RHEA:44452]
Member: 4-hydroxybenzoate polyprenyltransferase (EC 2.5.1.39). Genes: CU097_008486 (A0A367JDI3), CU097_014195 (A0A367K243)
  an all-trans-polyprenyl diphosphate + 4-hydroxybenzoate = a 4-hydroxy-3-(all-trans-polyprenyl)benzoate + diphosphate [RHEA:44504]
Member: 3-demethoxyubiquinol 3-hydroxylase (EC 1.14.99.60). Genes: COQ7 (CU097_012252, A0A367JNF4)
  a 5-methoxy-2-methyl-3-(all-trans-polyprenyl)benzene-1,4-diol + AH2 + O2 = a 3-demethylubiquinol + A + H2O [RHEA:50908]
Member: 4-hydroxy-3-methoxy-5-polyprenylbenzoate decarboxylase (EC 4.1.1.130). Genes: COQ4_1 (CU097_011875, A0A367JPU2), COQ4_2 (CU097_013785, A0A367JU49)
  a 4-hydroxy-3-methoxy-5-(all-trans-polyprenyl)benzoate + H(+) = a 2-methoxy-6-(all-trans-polyprenyl)phenol + CO2 [RHEA:81179]
Member: 2-methoxy-6-polyprenylphenol 4-hydroxylase (EC 1.14.15.46); 4-hydroxy-3-polyprenylbenzoate 5-hydroxylase (EC 1.14.15.45). Genes: COQ6_2 (CU097_014411, A0A367KDI5)
  a 2-methoxy-6-(all-trans-polyprenyl)phenol + 2 reduced [2Fe-2S]-[ferredoxin] + O2 + 2 H(+) = a 2-methoxy-6-(all-trans-polyprenyl)benzene-1,4-diol + 2 oxidized [2Fe-2S]-[ferredoxin] + H2O [RHEA:81183]
  a 4-hydroxy-3-(all-trans-polyprenyl)benzoate + 2 reduced [2Fe-2S]-[ferredoxin] + O2 + 2 H(+) = a 3,4-dihydroxy-5-(all-trans-polyprenyl)benzoate + 2 oxidized [2Fe-2S]-[ferredoxin] + H2O [RHEA:81195]
Member: 4-hydroxy-3-polyprenylbenzoate 5-hydroxylase (EC 1.14.15.45); 2-methoxy-6-polyprenylphenol 4-hydroxylase (EC 1.14.15.46). Genes: COQ6_1 (CU097_012039, A0A367JMQ1)
  a 4-hydroxy-3-(all-trans-polyprenyl)benzoate + 2 reduced [2Fe-2S]-[ferredoxin] + O2 + 2 H(+) = a 3,4-dihydroxy-5-(all-trans-polyprenyl)benzoate + 2 oxidized [2Fe-2S]-[ferredoxin] + H2O [RHEA:81195]
  a 2-methoxy-6-(all-trans-polyprenyl)phenol + 2 reduced [2Fe-2S]-[ferredoxin] + O2 + 2 H(+) = a 2-methoxy-6-(all-trans-polyprenyl)benzene-1,4-diol + 2 oxidized [2Fe-2S]-[ferredoxin] + H2O [RHEA:81183]
Other members. Genes: COQ9 (CU097_002990, A0A367JH79)

Pathway: ubiquinone biosynthesis (cofactor biosynthesis) in Rhizopus azygosporus.
